One subsystem of KBase model GCF_000010325.1, a genome-scale metabolic model of Nitratiruptor sp. SB155-2: 11 reactions and 9 genes.
The model file names no subsystems; reactions are grouped by the subsystem or pathway that their identifiers have in BiGG, VMH, KEGG or MetaCyc, so a group may be only a fragment of its pathway.

1. CoA:apo-[acyl-carrier-protein] pantetheinephosphotransferase, EC 2.7.8.-, 2.7.8.7
   CoA + apo-ACP <-> Adenosine 3-5-bisphosphate + ACP  (cytosol)
   Genes: NIS_RS05695

2. ATP:pantothenate 4'-phosphotransferase, EC 2.7.1.33
   ATP + PAN <-> ADP + H+ + 4-phosphopantothenate  (cytosol)
   Genes: NIS_RS06270

3. (R)-4'-Phosphopantothenate:L-cysteine ligase, EC 6.3.2.5
   CTP + L-Cysteine + 4-phosphopantothenate -> PPi + CMP + 2 H+ + (R)-4'-Phosphopantothenoyl-L-cysteine  (cytosol)
   Genes: NIS_RS05930

4. N-[(R)-4'-Phosphopantothenoyl]-L-cysteine carboxy-lyase, EC 4.1.1.36
   H+ + (R)-4'-Phosphopantothenoyl-L-cysteine -> CO2 + Phosphopantetheine  (cytosol)
   Genes: NIS_RS05930

5. ATP:pantetheine-4'-phosphate adenylyltransferase, EC 2.7.7.3
   ATP + Phosphopantetheine <-> PPi + Dephospho-CoA  (cytosol)
   Genes: NIS_RS04465

6. ATP:dephospho-CoA 3'-phosphotransferase, EC 2.7.1.24
   ATP + Dephospho-CoA -> ADP + CoA + H+  (cytosol)
   Genes: NIS_RS00530

7. (R)-4'-Phosphopantothenate:L-cysteine ligase, EC 6.3.2.5, 6.3.2.51
   ATP + L-Cysteine + 4-phosphopantothenate -> PPi + AMP + 2 H+ + (R)-4'-Phosphopantothenoyl-L-cysteine  (cytosol)
   Genes: NIS_RS05930

8. (R)-Pantoate:NADP+ 2-oxidoreductase, EC 1.1.1.169
   NADP + Pantoate <-> NADPH + H+ + 2-Dehydropantoate  (cytosol)
   Genes: NIS_RS06225 or NIS_RS02955

9. 5,10-Methylenetetrahydrofolate:3-methyl-2-oxobutanoate hydroxymethyltransferase, EC 2.1.2.11
   H2O + 3-Methyl-2-oxobutanoate + 5-10-Methylenetetrahydrofolate <-> Tetrahydrofolate + 2-Dehydropantoate  (cytosol)
   Genes: NIS_RS02015

10. 2,3-Dihydroxy-3-methylbutanoate:NADP+ oxidoreductase (isomerizing), EC 1.1.1.86
   NADPH + H+ + ALCTT <-> NADP + 2,3-Dihydroxy-isovalerate  (cytosol)
   Genes: NIS_RS06225

11. 2,3-Dihydroxy-3-methylbutanoate hydro-lyase, EC 4.2.1.9
   2,3-Dihydroxy-isovalerate -> H2O + 3-Methyl-2-oxobutanoate  (cytosol)
   Genes: NIS_RS00660

Genes: NIS_RS05930, NIS_RS00660, NIS_RS00530, NIS_RS04465, NIS_RS05695, NIS_RS06270, NIS_RS06225, NIS_RS02955, NIS_RS02015

Subsystem: Pantothenate and CoA biosynthesis